One subsystem of 1577792.3 (emmamglass/ProbioticsAndWomensHealth), a genome-scale metabolic model of Terrisporobacter othiniensis: 7 reactions and 31 genes.
The model file names no subsystems; reactions are grouped by the subsystem or pathway that their identifiers have in BiGG, VMH, KEGG or MetaCyc, so a group may be only a fragment of its pathway.
Gene identifiers with a prefix, such as geh:HYN69_00240, appear to be sequence matches in KEGG and can belong to other species.

1. Nad+ Oxidoreductase, EC 1.17.1.9, 1.2.1.2
   Formate + NAD -> NADH + CO2  (cytosol)
   Genes: geh:HYN69_00240 or amae:I876_05045 or metu:GNH96_11415 or aarg:Aargi30884_14230 or psf:PSE_3730 or kfl:Kfla_2118 or hyl:LPB072_06730 or amij:EQM06_07165 or ccha:ELD05_11940 or msu:MS0732

2. Aminomethyltransferase, EC 1.4.4.2, 1.8.1.4, 2.1.2.10
   Tetrahydrofolate + NAD + Glycine <-> 5-10-Methylenetetrahydrofolate + NADH + CO2 + NH3  (cytosol)
   Genes: roc:HF520_11285 or chj:NCTC10426_01391 or roc:HF520_11255 or mten:GWK48_03870 or cdf:CD630_16570 or elm:ELI_0269 or taci:TDSAC_1121 or cdf:CD630_16580

3. 2-Keto-4-Hydroxyglutaric Aldolase, EC 4.1.3.16, 4.1.3.42
   4-Hydroxy-2-oxoglutarate <-> Glyoxalate + Pyruvate  (cytosol)
   Genes: roc:HF520_02570 or srub:C2R22_00830

4. Glycolate dehydrogenase (NAD), EC 1.1.1.26, 1.1.1.29, 1.1.99.14
   NAD + Glycolate <-> NADH + Glyoxalate + H+  (cytosol)
   Genes: tpe:Tpen_1575 or cpy:Cphy_2125 or hrr:HZS55_10680

5. Phosphoglycolate Phosphatase, Glyoxysomal, EC 3.1.3.18
   2-Phosphoglycolate + H2O -> Glycolate + Phosphate  (cytosol)
   Genes: cbei:LF65_04227 or elim:B2M23_04605 or paef:R50345_14415 or sagi:MSA_8460

6. (S)-2-Hydroxy-Acid Oxidase, EC 1.1.3.15
   O2 + Glycolate -> H2O2 + Glyoxalate  (cytosol)
   Genes: roc:HF520_09650 or bts:Btus_1991

7. CAT, EC 1.11.1.21, 1.11.1.6
   2 H2O2 -> 2 H2O + O2  (cytosol)
   Genes: rsa:RSal33209_0845 or sauo:BV401_39280

Genes: geh:HYN69_00240, amae:I876_05045, metu:GNH96_11415, aarg:Aargi30884_14230, psf:PSE_3730, kfl:Kfla_2118, hyl:LPB072_06730, amij:EQM06_07165, ccha:ELD05_11940, msu:MS0732, roc:HF520_11285, chj:NCTC10426_01391, roc:HF520_11255, mten:GWK48_03870, cdf:CD630_16570, elm:ELI_0269, taci:TDSAC_1121, cdf:CD630_16580, roc:HF520_02570, srub:C2R22_00830, cbei:LF65_04227, elim:B2M23_04605, paef:R50345_14415, sagi:MSA_8460, tpe:Tpen_1575, cpy:Cphy_2125, hrr:HZS55_10680, rsa:RSal33209_0845, sauo:BV401_39280, roc:HF520_09650, bts:Btus_1991

Subsystem: Glyoxylate and dicarboxylate metabolism